Urea degradation in Mycobacterium lacus

Class: Nitrogen metabolism. Proteins placed by automatic annotation (unreviewed entries).

Sub-pathway: CO(2) and NH(3) from urea (urease route)
Step 1 of 1: urease (EC 3.5.1.5). Genes: ureA (MLAC_17880, A0A1X1XVE9), ureB (MLAC_17890, A0A1X1XVF3), ureC (MLAC_17900, A0A1X1XVP4)
  urea + 2 H2O + H(+) = hydrogencarbonate + 2 NH4(+) [RHEA:20557]
